# Protein biosynthesis > ribosome biogenesis > large ribosomal subunit (LSU) > LSU processome > 60S ribosomal subunit cytoplasmic maturation > maturation factor (GDP1)

Organism: Ananas comosus
Source: MapMan bin assignment (PLAZA 5.0)

Genes assigned to this bin (1):
- Aco015510

Identifier: 17.1.2.2.3.7
Parent bin: Protein biosynthesis > ribosome biogenesis > large ribosomal subunit (LSU) > LSU processome > 60S ribosomal subunit cytoplasmic maturation
